Strigolactone biosynthesis

Organism: Citrus sinensis
Source: Plant Reactome R-CSI-5367729; GO: strigolactone biosynthetic process (GO:1901601)

Inferred computationally, by protein orthology, from the curated rice pathway; names of forms and residue numbers follow that pathway's proteins.

Parent pathway: Hormone signaling, transport, and metabolism; Strigolactone signaling

Steps (the source gives no order):

1. 9-cis-10'-apo-beta-carotenal [plastid stroma]->(2E,4E,6E)-7-hydroxy-4-methylhepta-2,4,6-trienal [plastid stroma]
Reaction: 9-cis-10'-apo-beta-carotenal + 2 O2 => (2E,4E,6E)-7-hydroxy-4-methylhepta-2,4,6-trienal + carlactone
Compartment: plastid stroma
Enzyme or catalyst: Homologues of CCD8 (LOC_Os01g54270), oxidoreductase activity, acting on single donors with incorporation of molecular oxygen, incorporation of two atoms of oxygen (EC 1.13.11)
Where:
  Homologues of CCD8 (LOC_Os01g54270) = any of orange1.1g010461m, orange1.1g047920m

2. carlactone [cytosol]->strigolactone [cytosol]
Reaction: carlactone => strigolactone
Compartment: cytosol
Enzyme or catalyst: Homologues of MAX1-like (LOC_Os01g50580), oxidoreductase activity, acting on paired donors, with incorporation or reduction of molecular oxygen, NAD(P)H as one donor, and incorporation of one atom of oxygen (EC 1.14.13)
Where:
  Homologues of MAX1-like (LOC_Os01g50580) = any of orange1.1g009299m, orange1.1g008995m

Participating genes (4): orange1.1g008995m, orange1.1g009299m, orange1.1g010461m, orange1.1g047920m